L-aspartate biosynthesis

Organism: Solanum lycopersicum
Source: TomatoCyc table of 20230103 (computationally predicted pathway/genome database)

Steps:
1. oxaloacetate + L-glutamate <=> L-aspartate + 2-oxoglutarate (EC 2.6.1.1; ASPAMINOTRANS-RXN)
   enzyme: aspartate transaminase, encoded by Solyc03g007070.3, Solyc04g054710.3, Solyc07g032740.4, Solyc07g055210.3, Solyc08g041870.3, Solyc08g068330.4, Solyc08g079750.3, Solyc10g075170.3

Genes (8): Solyc03g007070, PAT, Solyc07g032740, Solyc07g055210, Solyc08g041870, Solyc08g068330, Solyc08g079750, Solyc10g075170

Identifier: ASPARTATESYN-PWY
Synonyms: L-aspartate biosynthesis and degradation
Pathway class: L-aspartate Biosynthesis
Part of: superpathway of L-threonine biosynthesis; superpathway of L-isoleucine biosynthesis I
Linked pathways: L-aspartate -> L-homoserine biosynthesis -> NAD de novo biosynthesis I (from aspartate) -> Amino Acid Biosynthesis -> phosphopantothenate biosynthesis I; oxaloacetate -> TCA cycle I (prokaryotic)
Evidence in the reference record: experimental

Summary (from the reference record of this pathway):
In addition to be a building block for protein synthesis, aspartate, along with glutamate, glutamine, and asparagine are used to transport nitrogen through out the plant, and they represent 70% total free amino acids in Arabidopsis. Nitrogen is first assimilated from the soil into glutamine and glutamate via glutamine synthetase and glutamate synthase, and later into aspartate and asparagine via aspartate aminotransferase and asparagine synthetase. There are six genes in Arabidopsis that encode aspartate aminotransferase, two for the cytosolic isoform (ASP2 and ASP4), two (ASP5 and AtAAT) for the chloroplast, one (ASP1) for mitochondrial, and one (ASP3) for peroxisomal. ASP2 encodes the major cytosolic isoform. It is responsible for synthesizing the bulk of aspartate in the light, which supplies the precursor for asparagine synthesis in the dark[PMID 12068109]. The chloroplast, mitochondrial and peroxisomal isoforms, along with malate dehydrogenase, are predicted to be involved in shuttling reducing powers (NADH) between subcellular compartments via the malate-aspartate shuttle[PMID 16623902].
